# Coenzyme metabolism > prenylquinone biosynthesis > solanesyl diphosphate synthase activities > trans-long-chain prenyl diphosphate synthase (PPPS)

Organism: Oryza sativa ssp. indica
Source: MapMan bin assignment (PLAZA 5.0)

Genes assigned to this bin (1):
- OsR498G0613178200.01

Identifier: 7.8.2.2
Parent bin: Coenzyme metabolism > prenylquinone biosynthesis > solanesyl diphosphate synthase activities
